One subsystem of EMBL GEMs Phaseolibacter flectens ATCC 12775, a genome-scale metabolic model of Phaseolibacter flectens ATCC 12775: 14 reactions and 26 genes.
The model file names no subsystems; reactions are grouped by the subsystem or pathway that their identifiers have in BiGG, VMH, KEGG or MetaCyc, so a group may be only a fragment of its pathway.

- Cys-Gly + H2O → L-Cysteine + Glycine in the cytosol. Alanyl aminopeptidase (cys-gly) (EC 3.4.13.18), encoded by WP_028684279.1 or WP_028685221.1 or WP_028685465.1 or WP_028686170.1 or WP_028686177.1.
- O-Acetyl-L-serine + Reduced thioredoxin + Thiosulfate ⇌ Acetate + L-Cysteine + H+ + Sulfite + Oxidized thioredoxin in the cytosol. Cysteine synthase  Thiosulfate (EC 2.5.1.47, 2.5.1.49, 4.2.99.8), no gene assigned.
- L-Cysteine + H2O → Hydrogen sulfide + Ammonium + Pyruvate in the cytosol. Cysteine Desulfhydrase (EC 4.4.1.8), encoded by WP_028685094.1 or WP_028685494.1.
- O-Acetyl-L-serine + Hydrogen sulfide → Acetate + L-Cysteine + H+ in the cytosol. Cysteine synthase (EC 2.5.1.65), encoded by WP_028686115.1 or WP_028686119.1.
- L-Cysteine → L-Alanine + Sulfur in the cytosol. Cysteine desulfurase, encoded by WP_028686177.1.
- 5 H+ + 3 Nicotinamide adenine dinucleotide phosphate - reduced + Sulfite → 3 H2O + Hydrogen sulfide + 3 Nicotinamide adenine dinucleotide phosphate in the cytosol. Sulfite reductase  NADPH2 (EC 1.8.1.2), encoded by WP_028684992.1 or (WP_028684544.1 and WP_051434028.1).
- D-Cysteine + H2O → Hydrogen sulfide + Ammonium + Pyruvate in the cytosol. D-cysteine desulfhydrase (EC 4.4.1.15), encoded by WP_028685494.1.
- ATP + GTP + H2O + Sulfate → Adenosine 5'-phosphosulfate + GDP + Phosphate + Diphosphate in the cytosol. Sulfate adenyltransferase (EC 2.7.7.4), encoded by WP_028685347.1 or (WP_028684540.1 and WP_028684541.1).
- Adenosine 5'-phosphosulfate + ATP → ADP + H+ + 3'-Phosphoadenylyl sulfate in the cytosol. Adenylyl-sulfate kinase (EC 2.7.1.25), encoded by WP_028684539.1 or WP_028685028.1.
- 3'-Phosphoadenylyl sulfate + Reduced thioredoxin → 2 H+ + Adenosine 3',5'-bisphosphate + Sulfite + Oxidized thioredoxin in the cytosol. Phosphoadenylyl-sulfate reductase (thioredoxin) (EC 1.8.4.8), encoded by WP_028684543.1 or WP_028685445.1 or (WP_028684543.1 and WP_028685445.1).
- H2O + Adenosine 3',5'-bisphosphate → AMP + Phosphate in the cytosol. 3',5'-bisphosphate nucleotidase (EC 3.1.3.7), encoded by WP_028684728.1.
- Glutaredoxin (reduced) + 3'-Phosphoadenylyl sulfate → Glutaredoxin (oxidized) + 2 H+ + Adenosine 3',5'-bisphosphate + Sulfite in the cytosol. Phosphoadenylyl-sulfate reductase (glutaredoxin) (EC 1.8.4.8), encoded by WP_028684322.1 or WP_028684543.1 or WP_028685874.1 or WP_036985755.1 or (WP_028684322.1 and WP_028684543.1) or (WP_028684543.1 and WP_028685874.1) or (WP_028684543.1 and WP_028686016.1) or (WP_028684543.1 and WP_036985755.1).
- Acetyl-CoA + L-Serine ⇌ O-Acetyl-L-serine + Coenzyme A in the cytosol. Serine O-acetyltransferase (EC 2.3.1.30), encoded by WP_028684903.1.
- O-Acetyl-L-serine + Thiosulfate → Acetate + S-Sulfo-L-cysteine in the cytosol. O-acetyl-L-serine sulfhydrylase (EC 2.5.1.47), encoded by WP_028686119.1 or WP_036985915.1.

Genes: WP_028684539.1, WP_028685028.1, WP_028684279.1, WP_028685221.1, WP_028685465.1, WP_028686170.1, WP_028686177.1, WP_028684728.1, WP_028685494.1, WP_028685094.1, WP_028686115.1, WP_028686119.1, WP_028684543.1, WP_028685445.1, WP_028684322.1, WP_028685874.1, WP_036985755.1, WP_028686016.1, WP_028685347.1, WP_028684540.1, WP_028684541.1, WP_028684903.1, WP_036985915.1, WP_028684992.1, WP_028684544.1, WP_051434028.1

Subsystem: Cysteine Metabolism